One subsystem of Gut microbiome atlas model msp_1063c, a genome-scale metabolic model of Peptostreptococcus sp. MV1 (metagenomic species pangenome msp_1063c): 11 reactions.
The model file names no subsystems; reactions are grouped by the subsystem or pathway that their identifiers have in BiGG, VMH, KEGG or MetaCyc, so a group may be only a fragment of its pathway.

1. D-Ribose 1,5-phosphomutase, EC 5.4.2.2, 5.4.2.7
   Ribose 1-phosphate <-> ribose-5-phosphate  (cytosol)

2. ATP:D-ribose-5-phosphate pyrophosphotransferase, EC 2.7.6.1
   ATP + ribose-5-phosphate -> AMP + PRPP  (cytosol)

3. D-Ribose-5-phosphate ketol-isomerase, EC 5.3.1.6
   ribose-5-phosphate <-> D-Ribulose5-phosphate  (cytosol)

4. 6-Phospho-D-gluconate:NADP+ 2-oxidoreductase (decarboxylating), EC 1.1.1.44
   NADP + 6-Phospho-D-gluconate <-> NADPH + CO2 + D-Ribulose5-phosphate  (cytosol)

5. D-Ribulose-5-phosphate 3-epimerase, EC 5.1.3.1
   D-Ribulose5-phosphate <-> D-Xylulose5-phosphate  (cytosol)

6. 2-Deoxy-D-ribose-5-phosphate acetaldehyde-lyase, EC 4.1.2.4
   deoxyribose-5-phosphate <-> Acetaldehyde + Glyceraldehyde3-phosphate  (cytosol)

7. Sedoheptulose-7-phosphate:D-glyceraldehyde-3-phosphate, EC 2.2.1.1
   Glyceraldehyde3-phosphate + Sedoheptulose7-phosphate -> ribose-5-phosphate + D-Xylulose5-phosphate  (cytosol)

8. Sedoheptulose-7-phosphate:D-glyceraldehyde-3-phosphate, EC 2.2.1.2
   Glyceraldehyde3-phosphate + Sedoheptulose7-phosphate <-> D-fructose-6-phosphate + D-Erythrose4-phosphate  (cytosol)

9. beta-D-Glucose-6-phosphate:NADP+ 1-oxoreductase, EC 1.1.1.49
   NADP + beta-D-Glucose 6-phosphate <-> NADPH + H+ + 6-phospho-D-glucono-1-5-lactone  (cytosol)

10. 6-Phospho-D-glucono-1,5-lactone lactonohydrolase, EC 3.1.1.31
   H2O + 6-phospho-D-glucono-1-5-lactone -> H+ + 6-Phospho-D-gluconate  (cytosol)

11. glycerate kinase, EC 2.7.1.31
   ATP + Glycerate -> ADP + 2-Phospho-D-glycerate  (cytosol)

Subsystem: Pentose phosphate pathway